# Degradation of flavonoids - Streptomyces scabiei
KEGG pathway scb00946
Organism: Streptomyces scabiei (Prokaryotes > Bacteria > Actinomycetota > Streptomyces)
Derived from the reference map by orthology, which does not show that the pathway is active here.
Class: Metabolism > Biosynthesis of other secondary metabolites

Flavonoids are polyphenolic compounds with the C6-C3-C6 skeleton structure. Natural flavonoids, including their O-glycoside and C-glycoside forms, are synthesized as plant secondary metabolites and thus ubiquitously found in foods of plant origin. Because of the potential health benefits of dietary flavonoids, there has been much interest in characterizing the involvement of gut microbiome and identifying key metabolites and their interactions. For example, equol metabolized from soy products is known to have estrogenic activity.

Reactions:
- Daidzin => Daidzein. Daidzin + H2O <=> Daidzein + beta-D-Glucose (R13051, EC 3.2.1.21). Catalysed by beta-glucosidase: SCAB_25641, SCAB_77241, SCAB_22731, SCAB_64101; beta-glucosidase: SCAB_61811, SCAB_2391, SCAB_76911, SCAB_77311, SCAB_57721.
- Genistin => Genistein. Genistin + H2O <=> Genistein + beta-D-Glucose (R13052, EC 3.2.1.21). Catalysed by beta-glucosidase: SCAB_25641, SCAB_77241, SCAB_22731, SCAB_64101; beta-glucosidase: SCAB_61811, SCAB_2391, SCAB_76911, SCAB_77311, SCAB_57721.
- Rutin => Isoquercitrin. Rutin + H2O <=> Isoquercitrin + beta-L-Rhamnose (R13063, EC 3.2.1.40). Catalysed by alpha-L-rhamnosidase: SCAB_84791, SCAB_22771, SCAB_86701, SCAB_86711, SCAB_86561, SCAB_81841.
- Isoquercitrin => Quercetin. Isoquercitrin + H2O <=> Quercetin + beta-D-Glucose (R13065, EC 3.2.1.21). Catalysed by beta-glucosidase: SCAB_25641, SCAB_77241, SCAB_22731, SCAB_64101; beta-glucosidase: SCAB_61811, SCAB_2391, SCAB_76911, SCAB_77311, SCAB_57721.
- Naringin => Naringenin 7-O-beta-D-glucoside. Naringin + H2O <=> Naringenin 7-O-beta-D-glucoside + beta-L-Rhamnose (R13064, EC 3.2.1.40). Catalysed by alpha-L-rhamnosidase: SCAB_84791, SCAB_22771, SCAB_86701, SCAB_86711, SCAB_86561, SCAB_81841.
- Naringenin 7-O-beta-D-glucoside => Naringenin. Naringenin 7-O-beta-D-glucoside + H2O <=> Naringenin + beta-D-Glucose (R13081, EC 3.2.1.21). Catalysed by beta-glucosidase: SCAB_25641, SCAB_77241, SCAB_22731, SCAB_64101; beta-glucosidase: SCAB_61811, SCAB_2391, SCAB_76911, SCAB_77311, SCAB_57721.
